Pathway: Glyoxylate and dicarboxylate metabolism - Rhodanobacter denitrificans
KEGG pathway rhd00630
Organism: Rhodanobacter denitrificans (Prokaryotes > Bacteria > other Gammaproteobacteria > Rhodanobacter)
Projected from a reference pathway through KEGG orthologs, so not all of it need apply to this organism.
Class: Metabolism > Carbohydrate metabolism

Glyoxylate cycle (module M00012, complete in this genome):
1. Acetyl-CoA + Oxaloacetate <=> Citrate. Citrate + CoA <=> Acetyl-CoA + H2O + Oxaloacetate (R00351, EC 2.3.3.1, 2.3.3.5). Catalysed by citrate synthase: R2APBS1_3347; 2-methylcitrate synthase: R2APBS1_1547.
2. Citrate <=> cis-Aconitate. Citrate <=> cis-Aconitate + H2O (R01325, EC 4.2.1.3). Catalysed by aconitate hydratase A / 2-methylisocitrate dehydratase: R2APBS1_1528.
3. cis-Aconitate <=> Isocitrate. Isocitrate <=> cis-Aconitate + H2O (R01900, EC 4.2.1.3). Catalysed by aconitate hydratase A / 2-methylisocitrate dehydratase: R2APBS1_1528.
4. Isocitrate => Glyoxylate. Isocitrate <=> Succinate + Glyoxylate (R00479, EC 4.1.3.1). Catalysed by isocitrate/methylisocitrate lyase: R2APBS1_3601.
5. Acetyl-CoA + Glyoxylate <=> (S)-Malate. (S)-Malate + CoA <=> Acetyl-CoA + H2O + Glyoxylate (R00472, EC 2.3.3.9). Catalysed by malate synthase: R2APBS1_3600.
6. (S)-Malate <=> Oxaloacetate. (S)-Malate + NAD+ <=> Oxaloacetate + NADH + H+ (R00342, EC 1.1.1.37). Catalysed by malate dehydrogenase: R2APBS1_1541.

Further reactions:
* Acetyl-CoA => Acetoacetyl-CoA. 2 Acetyl-CoA <=> CoA + Acetoacetyl-CoA (R00238, EC 2.3.1.9). Catalysed by acetyl-CoA C-acetyltransferase: R2APBS1_2563, R2APBS1_3867.
* Acetoacetyl-CoA => (R)-3-Hydroxybutanoyl-CoA. (R)-3-Hydroxybutanoyl-CoA + NADP+ <=> Acetoacetyl-CoA + NADPH + H+ (R01977, EC 1.1.1.36). Catalysed by acetoacetyl-CoA reductase: R2APBS1_2389, R2APBS1_2658.
* 2-Phosphoglycolate => Glycolate. 2-Phosphoglycolate + H2O <=> Glycolate + Orthophosphate (R01334, EC 3.1.3.18). Catalysed by phosphoglycolate phosphatase: R2APBS1_0558.
* Hydrogen peroxide => Oxygen. 2 Hydrogen peroxide <=> Oxygen + 2 H2O (R00009, EC 1.11.1.6). Catalysed by catalase: R2APBS1_2636.
* Glycine => L-Serine. 5,10-Methylenetetrahydrofolate + Glycine + H2O <=> Tetrahydrofolate + L-Serine (R00945, EC 2.1.2.1). Catalysed by glycine hydroxymethyltransferase: R2APBS1_0770.
* D-Glycerate => 3-Phospho-D-glycerate. ATP + D-Glycerate <=> ADP + 3-Phospho-D-glycerate (R01514, EC 2.7.1.31). Catalysed by D-glycerate 3-kinase: R2APBS1_0842.
* Glycine => Ammonia. Glycine + Tetrahydrofolate + NAD+ <=> 5,10-Methylenetetrahydrofolate + Ammonia + CO2 + NADH + H+ (R01221, EC 1.4.1.27). Catalysed by glycine cleavage system P protein (glycine dehydrogenase): R2APBS1_1587; dihydrolipoyl dehydrogenase: R2APBS1_1493, R2APBS1_3454; glycine cleavage system T protein (aminomethyltransferase): R2APBS1_0594; glycine cleavage system H protein: R2APBS1_0595.
* L-Glutamate => L-Glutamine. ATP + L-Glutamate + Ammonia <=> ADP + Orthophosphate + L-Glutamine (R00253, EC 6.3.1.2). Catalysed by glutamine synthetase: R2APBS1_0079.
* Acetate => Acetyl-CoA. ATP + Acetate + CoA <=> AMP + Diphosphate + Acetyl-CoA (R00235, EC 6.2.1.1). Catalysed by acetyl-CoA synthetase: R2APBS1_0014.
* 4-Hydroxy-2-oxoglutarate <=> Pyruvate + Glyoxylate (R00470, EC 4.1.3.42). Catalysed by 2-dehydro-3-deoxyphosphogluconate aldolase / (4S)-4-hydroxy-2-oxoglutarate aldolase: R2APBS1_0129.
* N-Formylderivatives => Formate. N-Formyl-L-glutamate + H2O <=> Formate + L-Glutamate (R00525, EC 3.5.1.68). Catalysed by N-formylglutamate deformylase: R2APBS1_1168.

Modules complete in this genome:
* Glyoxylate cycle (M00012)
* Glycine cleavage system (M00621)
